Pathway: Protein processing in endoplasmic reticulum - Hipposideros armiger (great roundleaf bat)
KEGG pathway hai04141
Organism: Hipposideros armiger (great roundleaf bat) (Eukaryotes > Animals > Mammals > Chiroptera)
Genes are placed on KEGG's reference pathway by orthology. The organism may not use every step.
Class: Genetic Information Processing > Folding, sorting and degradation

## Interactions and regulation (reference wiring, genes placed by orthology)
SEC13/SEC31B/SEC31A binds SEC23A group (SEC23A, SEC23B, SEC24C, SEC24D, SEC24B, SEC24A) and SAR1A/SAR1B.
PREB activates SAR1A/SAR1B.
ERO1A/ERO1B activates P4HB group (P4HB, PDIA4, PDIA6, ERP29, TXNDC5).
BCAP31 binds the complex of SSR1 group (SSR1, SSR2, SSR3, SSR4) + SEC61A2 group (SEC61A2, SEC61A1, SEC61B, SEC61G).
UBXN1 group (UBXN1, UBXN4, UBXN2A, UBXN6, UBXN8, NSFL1C) binds VCP.
NPLOC4 binds VCP and UFD1.
EIF2AK3 phosphorylates EIF2S1.
EIF2AK3 activates NFE2L2.
EIF2S1 activates ATF4.
ATF4 activates DDIT3 and PPP1R15A.
PPP1R15A inhibits EIF2S1 by dephosphorylation.
DDIT3 inhibits BCL2.
NFE2L2 activates DDIT3.
WFS1 inhibits ATF6/ATF6B.
ATF6/ATF6B activates DDIT3.
ERN1 activates TRAF2 and XBP1.
TRAF2 activates MAP3K5.
MAP3K5 activates MAP2K7.
MAP2K7 activates MAPK8/MAPK9/109377948 [JNK].
XBP1 activates DDIT3.
BCL2 inhibits BAX/BAK1.
BAX/BAK1 activates CAPN1/CAPN2.
CAPN1/CAPN2 activates 109377699 [CASP12].

## Genes
MOGS (109371217): mannosyl-oligosaccharide glucosidase isoform X1 [K01228; EC 3.2.1.106]
MAN1A1 (109374589): mannosyl-oligosaccharide 1,2-alpha-mannosidase IA [K01230; EC 3.2.1.113]
109377500: mannosyl-oligosaccharide 1,2-alpha-mannosidase IA-like [K01230; EC 3.2.1.113]
109386707: mannosyl-oligosaccharide 1,2-alpha-mannosidase IC-like [K01230; EC 3.2.1.113]
109389865: mannosyl-oligosaccharide 1,2-alpha-mannosidase IB-like [K01230; EC 3.2.1.113]
CAPN1 (109384300): calpain-1 catalytic subunit [K01367; EC 3.4.22.52]
NGLY1 (109374238): peptide-N(4)-(N-acetyl-beta- glucosaminyl)asparagine amidase [K01456; EC 3.5.1.52]
BAX (109391068): apoptosis regulator BAX [K02159]
BCL2 (109390784): apoptosis regulator Bcl-2 isoform X1 [K02161]
SKP1 (109382554): S-phase kinase-associated protein 1 [K03094]
TRAF2 (109381672): TNF receptor-associated factor 2 [K03173; EC 2.3.2.27]
EIF2S1 (109382061): eukaryotic translation initiation factor 2 subunit 1 [K03237]
109373045: heat shock 70 kDa protein 1-like [K03283]
HSPA1L (109373092): heat shock 70 kDa protein 1-like [K03283]
109373093: heat shock 70 kDa protein 1 [K03283]
HSPA8 (109377184): heat shock cognate 71 kDa protein [K03283]
109388987: LOW QUALITY PROTEIN: heat shock cognate 71 kDa protein-like [K03283]
CUL1 (109395450): cullin-1 isoform X1 [K03347]
CAPN2 (109381194): calpain-2 catalytic subunit [K03853; EC 3.4.22.53]
RBX1 (109392275): E3 ubiquitin-protein ligase RBX1 [K03868; EC 2.3.2.32]
HSP90AA1 (109381021): heat shock protein HSP 90-alpha [K04079]
HSP90AB1 (109382930): LOW QUALITY PROTEIN: heat shock protein HSP 90-beta [K04079]
ATF4 (109392248): cyclic AMP-dependent transcription factor ATF-4 [K04374]
MAP3K5 (109385622): mitogen-activated protein kinase kinase kinase 5 [K04426; EC 2.7.11.25]
MAP2K7 (109396087): dual specificity mitogen-activated protein kinase kinase 7 isoform X1 [K04431; EC 2.7.12.2]
109377948: mitogen-activated protein kinase 10 [K04440; EC 2.7.11.24]
MAPK8 (109392215): mitogen-activated protein kinase 8 isoform X1 [K04440; EC 2.7.11.24]
MAPK9 (109392748): mitogen-activated protein kinase 9 [K04440; EC 2.7.11.24]
DDIT3 (109390744): DNA damage-inducible transcript 3 protein [K04452]
UBQLN2 (109371150): ubiquilin-2 [K04523]
UBQLN1 (109374022): ubiquilin-1 isoform X1 [K04523]
UBQLN4 (109393417): ubiquilin-4 [K04523]
UBQLN3 (109396541): ubiquilin-3 [K04523]
UBE2J2 (109391204): ubiquitin-conjugating enzyme E2 J2 isoform X1 [K04554; EC 2.3.2.23]
UBE2G2 (109372108): ubiquitin-conjugating enzyme E2 G2 isoform X1 [K04555; EC 2.3.2.23]
109394305: E3 ubiquitin-protein ligase parkin-like [K04556; EC 2.3.2.31]
SSR4 (109394341): translocon-associated protein subunit delta isoform X1 [K04571]
109377699: caspase-12-like isoform X1 [K04741; EC 3.4.22.-]
GANAB (109384297): neutral alpha-glucosidase AB isoform X1 [K05546; EC 3.2.1.207]
NFE2L2 (109388928): nuclear factor erythroid 2-related factor 2 isoform X1 [K05638]
UBE2D3 (109372537): ubiquitin-conjugating enzyme E2 D3 isoform X1 [K06689; EC 2.3.2.23]
UBE2D1 (109380646): ubiquitin-conjugating enzyme E2 D1 [K06689; EC 2.3.2.23]
UBE2D2 (109393235): ubiquitin-conjugating enzyme E2 D2 [K06689; EC 2.3.2.23]
STT3A (109391402): dolichyl-diphosphooligosaccharide--protein glycosyltransferase subunit STT3A [K07151; EC 2.4.99.18]
STT3B (109394442): dolichyl-diphosphooligosaccharide--protein glycosyltransferase subunit STT3B isoform X1 [K07151; EC 2.4.99.18]
SEC61G (109388360): protein transport protein Sec61 subunit gamma [K07342]
MBTPS2 (109395788): membrane-bound transcription factor site-2 protease [K07765; EC 3.4.24.85]
SAR1A (109372233): GTP-binding protein SAR1a isoform X1 [K07953; EC 3.6.5.-]
SAR1B (109382626): GTP-binding protein SAR1b [K07953; EC 3.6.5.-]
CANX (109392780): calnexin [K08054]
PDIA3 (109384022): protein disulfide-isomerase A3 [K08056; EC 5.3.4.1]
109376402: LOW QUALITY PROTEIN: calreticulin-like [K08057]
CALR (109394224): calreticulin [K08057]
PRKCSH (109391629): glucosidase 2 subunit beta isoform X1 [K08288]
MBTPS1 (109378384): membrane-bound transcription factor site-1 protease [K08653; EC 3.4.21.112]
ERN1 (109380320): serine/threonine-protein kinase/endoribonuclease IRE1 [K08852; EC 2.7.11.1, 3.1.26.-]
EIF2AK3 (109394047): eukaryotic translation initiation factor 2-alpha kinase 3 [K08860; EC 2.7.11.1]
XBP1 (109383072): LOW QUALITY PROTEIN: X-box-binding protein 1 [K09027]
ATF6B (109373089): cyclic AMP-dependent transcription factor ATF-6 beta isoform X1 [K09049]
ATF6 (109392318): cyclic AMP-dependent transcription factor ATF-6 alpha isoform X1 [K09054]
SEC61B (109386429): protein transport protein Sec61 subunit beta [K09481]
HSPH1 (109376643): heat shock protein 110kDa [K09485]
HSPA4L (109394821): heat shock protein 110kDa [K09485]
HYOU1 (109393912): hypoxia up-regulated 1 [K09486]
HSP90B1 (109387780): endoplasmin [K09487]
109379563: 78 kDa glucose-regulated protein [K09490; EC 5.6.1.10]
109371662: LOW QUALITY PROTEIN: dnaJ homolog subfamily A member 1-like [K09502]
DNAJA2 (109383079): DnaJ homolog subfamily A member 2 [K09503]
DNAJB1 (109394265): dnaJ homolog subfamily B member 1 isoform X1 [K09507]
DNAJB2 (109380520): DnaJ homolog subfamily B member 2 [K09508]
DNAJB11 (109396223): DnaJ homolog subfamily B member 11 [K09517]
DNAJB12 (109372804): DnaJ homolog subfamily B member 12 [K09518]
DNAJC1 (109394754): DnaJ homolog subfamily C member 1 [K09521]
DNAJC3 (109394075): dnaJ homolog subfamily C member 3 [K09523]
DNAJC5B (109376630): DnaJ homolog subfamily C member 5 [K09525]
DNAJC5G (109379890): DnaJ homolog subfamily C member 5 [K09525]
DNAJC5 (109380119): DnaJ homolog subfamily C member 5 [K09525]
DNAJC10 (109392608): dnaJ homolog subfamily C member 10 [K09530; EC 1.8.4.-]
SEC63 (109391413): translocation protein SEC63 homolog [K09540]
CRYAA (109395171): crystallin, alpha A [K09541]
CRYAB (109388715): alpha-crystallin B chain isoform X1 [K09542]
BAG1 (109371761): BAG family molecular chaperone regulator 1 [K09555]
109388513: BAG family molecular chaperone regulator 1-like [K09555]
BAG2 (109371853): BCL2-associated athanogene 2 [K09556]
STUB1 (109385882): E3 ubiquitin-protein ligase CHIP isoform X1 [K09561; EC 2.3.2.27]
HSPBP1 (109373790): hsp70-interacting protein [K09562]
P4HB (109393074): protein disulfide-isomerase [K09580; EC 5.3.4.1]
PDIA4 (109395455): protein disulfide-isomerase A4 [K09582; EC 5.3.4.1]
PDIA6 (109386660): protein disulfide-isomerase A6 [K09584; EC 5.3.4.1]
ERP29 (109382279): endoplasmic reticulum resident protein 29 [K09586]
LMAN1 (109381748): protein ERGIC-53 [K10080]
LMAN2 (109389776): vesicular integral-membrane protein VIP36 [K10082]
EDEM1 (109375837): ER degradation-enhancing alpha-mannosidase-like protein 1 [K10084]
EDEM2 (109389624): ER degradation-enhancing alpha-mannosidase-like protein 2 [K10085]
EDEM3 (109379132): ER degradation-enhancing alpha-mannosidase-like protein 3 isoform X1 [K10086]
OS9 (109390761): protein OS-9 isoform X1 [K10088]
FBXO2 (109381235): F-box only protein 2 [K10099]
FBXO6 (109381276): F-box only protein 6 isoform X1 [K10100]
UBE2G1 (109391907): ubiquitin-conjugating enzyme E2 G1 isoform X1 [K10575; EC 2.3.2.23]
UBE2J1 (109389468): ubiquitin-conjugating enzyme E2 J1 [K10578; EC 2.3.2.23]
UBE4B (109381275): ubiquitin conjugation factor E4 B isoform X1 [K10597; EC 2.3.2.27]
SYVN1 (109384264): E3 ubiquitin-protein ligase synoviolin isoform X1 [K10601; EC 2.3.2.27]
AMFR (109395629): E3 ubiquitin-protein ligase AMFR [K10636; EC 2.3.2.36]
MARCHF6 (109393318): E3 ubiquitin-protein ligase MARCH6 [K10661; EC 2.3.2.27]
RNF5 (109373122): E3 ubiquitin-protein ligase RNF5 isoform X1 [K10666; EC 2.3.2.27]
RNF185 (109383096): E3 ubiquitin-protein ligase RNF185 [K10666; EC 2.3.2.27]
RAD23B (109379341): UV excision repair protein RAD23 homolog B isoform X1 [K10839]
RAD23A (109394297): UV excision repair protein RAD23 homolog A isoform X1 [K10839]
ERO1A (109384641): ERO1-like protein alpha [K10950; EC 1.8.4.-]
SEC61A2 (109390484): protein transport protein Sec61 subunit alpha [K10956]
SEC61A1 (109391269): protein transport protein Sec61 subunit alpha [K10956]
ERO1B (109387726): ERO1-like protein beta [K10976; EC 1.8.4.-]
DERL1 (109374816): Derlin-1 [K11519]
UGGT1 (109371813): UDP-glucose:glycoprotein glucosyltransferase 1 isoform X1 [K11718; EC 2.4.1.-]
UGGT2 (109394072): UDP-glucose:glycoprotein glucosyltransferase 2 [K11718; EC 2.4.1.-]
ATXN3 (109382673): ataxin-3 isoform X1 [K11863; EC 3.4.22.-]
SEC62 (109383457): translocation protein SEC62 [K12275]
RPN1 (109391263): dolichyl-diphosphooligosaccharide--protein glycosyltransferase subunit 1 [K12666]
RPN2 (109377190): dolichyl-diphosphooligosaccharide--protein glycosyltransferase subunit 2 isoform X1 [K12667]
DAD1 (109393598): dolichyl-diphosphooligosaccharide--protein glycosyltransferase subunit DAD1 [K12668]
DDOST (109395571): dolichyl-diphosphooligosaccharide--protein glycosyltransferase 48 kDa subunit [K12670]
SSR1 (109395504): translocon-associated protein subunit alpha isoform X1 [K13249]
SSR2 (109393418): translocon-associated protein subunit beta isoform X1 [K13250]
SSR3 (109373618): translocon-associated protein subunit gamma [K13251]
VCP (109393769): transitional endoplasmic reticulum ATPase [K13525]
TXNDC5 (109395508): thioredoxin domain-containing protein 5 [K13984; EC 5.3.4.1]
DERL2 (109394603): Derlin-2/3 [K13989]
DERL3 (109394887): Derlin-2/3 [K13989]
CKAP4 (109382814): cytoskeleton-associated protein 4 [K13999]
RRBP1 (109372758): ribosome-binding protein 1 [K14000]
SIL1 (109392490): nucleotide exchange factor SIL1 [K14001]
PREB (109380841): prolactin regulatory element-binding protein isoform X1 [K14003]
SEC13 (109387305): protein SEC13 homolog [K14004]
SEC31B (109379717): protein transport protein Sec31B isoform X1 [K14005]
SEC31A (109387942): protein transport protein Sec31A [K14005]
SEC23A (109383880): protein transport protein Sec23A [K14006]
SEC23B (109388430): protein transport protein Sec23B [K14006]
SEC24C (109372475): protein transport protein Sec24C isoform X1 [K14007]
SEC24D (109372781): protein transport protein Sec24D isoform X1 [K14007]
SEC24B (109379472): protein transport protein Sec24B isoform X1 [K14007]
SEC24A (109382568): protein transport protein Sec24A [K14007]
ERLEC1 (109393160): endoplasmic reticulum lectin 1 [K14008]
BCAP31 (109394342): B-cell receptor-associated protein 31 [K14009]
TRAM1 (109372627): translocating chain-associated membrane protein 1 [K14010]
TRAM1L1 (109373665): translocating chain-associated membrane protein 1 [K14010]
UBXN6 (109388623): UBX domain-containing protein 6 [K14011]
NSFL1C (109384450): NSFL1 cofactor p47 isoform X1 [K14012]
NPLOC4 (109393046): nuclear protein localization protein 4 [K14015]
UFD1 (109373220): ubiquitin fusion degradation protein 1 [K14016]
PLAA (109388166): phospholipase A-2-activating protein [K14018]
PPP1R15A (109390970): protein phosphatase 1 regulatory subunit 15A [K14019]
WFS1 (109374121): wolfamin [K14020]
BAK1 (109392454): bcl-2 homologous antagonist/killer isoform X1 [K14021]
SELENOS (109380346): selenoprotein S [K14025]
SEL1L2 (109378984): SEL1 protein [K14026]
SEL1L (109384693): SEL1 protein [K14026]
HERPUD1 (109395643): homocysteine-responsive endoplasmic reticulum-resident ubiquitin-like domain member 1 protein [K14027]
109377871: tumor suppressor candidate 3 [K19478]
MAGT1 (109385649): magnesium transporter protein 1 [K19478]
MAN1B1 (109381800): endoplasmic reticulum mannosyl-oligosaccharide 1,2-alpha-mannosidase isoform X1 [K23741; EC 3.2.1.209]
UBXN1 (109384096): UBX domain-containing protein 1/4 [K24348]
UBXN4 (109392723): UBX domain-containing protein 1/4 [K24348]
UBXN2A (109391649): UBX domain-containing protein 2A [K24349]
UBXN8 (109382966): UBX domain-containing protein 8 [K24351]
OSTC (109379487): oligosaccharyltransferase complex subunit OSTC isoform X1 [K26501]
TMEM258 (109389961): transmembrane protein 258 [K26502]
KRTCAP2 (109393456): dolichyl-diphosphooligosaccharide--protein glycosyltransferase subunit KCP2 [K28202]
